Lysine biosynthesis in uncultured Gardnerella sp.
Subsystem of 293424.15 (emmamglass/bacterialvaginosis_interactions), a genome-scale metabolic model of uncultured Gardnerella sp.. It holds 3 reactions and 6 genes.
The model file names no subsystems; reactions are grouped by the subsystem or pathway that their identifiers have in BiGG, VMH, KEGG or MetaCyc, so a group may be only a fragment of its pathway.
Identifiers like pacd:EGX94_09825 are KEGG genes, often of other species, which seem to stand in for this genome's matching genes.

- meso-2,6-Diaminopimelate + ATP + UDP-N-acetylmuramoyl-L-alanyl-D-glutamate → UDP-N-acetylmuramoyl-L-alanyl-D-gamma-glutamyl-meso-2-6-diaminopimelate + ADP + Phosphate + H+ in the cytosol. Udp-N-Acetylmuramoyl-L-Alanyl-D-Glutamate:(L)-Meso-2,6-Diaminoheptanedioate Gamma-Ligase (Adp-Forming) (EC 6.3.2.13), encoded by pacd:EGX94_09825 or blo:BL1356 or mthm:FZP57_05255 or mfi:DSM1535_2423.
- Ala-Ala + UDP-N-acetylmuramoyl-L-alanyl-D-gamma-glutamyl-meso-2-6-diaminopimelate + ATP ⇌ UDP-N-acetylmuramoyl-L-alanyl-D-glutamyl-6-carboxy-L-lysyl-D-alanyl- D-alanine + ADP + Phosphate + H+ in the cytosol. UDP-N-acetylmuramoyl-L-alanyl-D-glutamyl-meso-2,6-diaminopimeloyl-D-alanyl-D-alanine synthetase (EC 6.3.2.10, 6.3.2.15), encoded by gva:HMPREF0424_1105.
- N-Succinyl-L-2,6-diaminopimelate + H2O ⇌ Succinate + LL-2,6-Diaminopimelate in the cytosol. N-Succinyl-LL-2,6-diaminoheptanedioate amidohydrolase (EC 3.5.1.18), encoded by sgo:SGO_0459.